Organism: Psychroflexus sediminis. Proteins placed by automatic annotation (unreviewed entries).

Sub-pathway: glutaryl-CoA from L-lysine
Step 6 of 6: dihydrolipoyllysine-residue succinyltransferase (EC 2.3.1.61). Genes: SAMN04488027_11049 (A0A1G7XZX2)
  N(6)-[(R)-dihydrolipoyl]-L-lysyl-[protein] + succinyl-CoA = N(6)-[(R)-S(8)-succinyldihydrolipoyl]-L-lysyl-[protein] + CoA [RHEA:15213]

Pathway: L-lysine degradation via saccharopine pathway (amino-acid degradation) in Psychroflexus sediminis.
